Peptidoglycan degradation in Hafnia paralvei

Class: Cell wall degradation. Proteins placed by automatic annotation (unreviewed entries).

Member. Genes: mpaA (CJD50_07775, A0A2A2MF96)
  L-alanyl-gamma-D-glutamyl-meso-2,6-diaminopimelate + H2O = L-alanyl-D-glutamate + meso-2,6-diaminopimelate [RHEA:28398]
